Malonyl-CoA biosynthesis in Sulfidibacter corallicola

Class: Lipid metabolism. Proteins placed by automatic annotation (unreviewed entries).

Sub-pathway: malonyl-CoA from acetyl-CoA
Step 1 of 1: biotin carboxylase (EC 6.3.4.14). Genes: accC (J3U87_11160, A0A8A4TV69)
  N(6)-biotinyl-L-lysyl-[protein] + hydrogencarbonate + ATP = N(6)-carboxybiotinyl-L-lysyl-[protein] + ADP + phosphate + H(+) [RHEA:13501]
Step 1 of 1: acetyl-CoA carboxytransferase (EC 2.1.3.15). Genes: accA (J3U87_09505, A0A8A4TRU5), accD (J3U87_14770, A0A8A4TY24)
  N(6)-carboxybiotinyl-L-lysyl-[protein] + acetyl-CoA = N(6)-biotinyl-L-lysyl-[protein] + malonyl-CoA [RHEA:54728]

Not placed at a step:
Other members. Genes: accC (J3U87_17930, A0A8A4TYL6)
